Pyridoxal 5'-phosphate salvage in Algoriphagus ornithinivorans

Class: Cofactor metabolism. Proteins placed by automatic annotation (unreviewed entries).

Sub-pathway: pyridoxal 5'-phosphate from pyridoxine 5'-phosphate
Step 1 of 1: pyridoxal 5'-phosphate synthase (EC 1.4.3.5). Genes: pdxH (SAMN04488519_102381, A0A1I5CT42)
  pyridoxine 5'-phosphate + O2 = pyridoxal 5'-phosphate + H2O2 [RHEA:15149]
  pyridoxamine 5'-phosphate + O2 + H2O = pyridoxal 5'-phosphate + H2O2 + NH4(+) [RHEA:15817]
